CDP-diacylglycerol biosynthesis in Hyphopichia burtonii NRRL Y-1933

Class: Phospholipid metabolism. Proteins placed by automatic annotation (unreviewed entries).

Sub-pathway: CDP-diacylglycerol from sn-glycerol 3-phosphate
Step 3 of 3: phosphatidate cytidylyltransferase (EC 2.7.7.41). Genes: HYPBUDRAFT_154047 (A0A1E4RD73)
  a 1,2-diacyl-sn-glycero-3-phosphate + CTP + H(+) = a CDP-1,2-diacyl-sn-glycerol + diphosphate [RHEA:16229]

Not placed at a step:
Other members. Genes: HYPBUDRAFT_110723 (A0A1E4RH72)
